methylsalicylate degradation

Organism: Prunus avium
Source: SweetcherryCyc enzyme list, placed on PMN pathways by enzyme name (computationally predicted pathway/genome database)

Identifier: PWY18C3-24
Pathway class: Metabolic Clusters; Phenylpropanoid Derivative Degradation
Linked pathways: methylsalicylate -> methylsalicylate biosynthesis
Expected taxonomic range: Magnoliopsida
Expected taxonomic range: Magnoliopsida
References: PMID 2088175, 11459065, 7858199, 17746925, 9489012, 12297650, 18631626, 8758979, 8624439, 17108957, 15337097, 17834449, 12837250, 22785561, 22699612, 19820324, 21535470, 25584724, 27303403, 20687805, 19131332, 17916738, 14673096, 12223676, 15668381, 20621100

Summary (from the reference record of this pathway):
The conversion of methylsalicylate to salicylate is part of the systemic acquired resistance (SAR) in plants. Plant defense is based on the interaction between pathogen and host on the molecular level, often referred to as gene-for-gene interaction [PMID 2088175] which elicits a response such as ion flux changes, increased production of reactive oxygen species (ROS) or the release/production of salicylate, nitric oxide and increased expression of pathogen related (PR) genes [PMID 11459065]. The hydroxybenzoate salicylate has been recognized as a stress hormone that functions as a signal in the SAR pathway in plants [PMID 7858199]. It has been proposed to be involved in the activation of plant defensive actions at both the infection as well as distal, uninfected sites, hence acting systemically. Plants attacked by pathogens often accumulate high amounts of salicylate [PMID 17746925]. Salicylate can be metabolized in plants in various ways and may occur as a methylated [PMID 9489012] (see methylsalicylate biosynthesis) or glucose conjugated compound [PMID 12297650] (compare also with phenylpropanoid volatiles glycoconjugation (tomato)). The expression of pathogen related (PR) genes in tobacco when infected with the tobacco mosaic virus (TMV) is similar to PR gene expressions after treatment with exogenous salicylate [PMID 18631626]. At the same time levels of methylsalicylate rise up in response to pathogen invasion. Aside from pathogen infections systemic acquired resistance (SAR) has been reported to be induced by a number of chemicals such as the above mentioned salicylate but also the synthetic compound acibenzolar-S-methyl [PMID 8758979] and at least for local resistance 2,2,2,2'-tetra-fluoroacetophenone [PMID 20687805, 19131332]. The former is widely used in agriculture because of its low toxicological impact on plants compared to commercially used pesticides [PMID 8624439]. The plant immune system is fine-tuned to attacks of pathogens and may respond directly or indirectly in various ways, for instance in form of a hypersensitive response (HR) [PMID 17108957]. There are still many open questions regarding the SAR immune response in plants but a clearer picture of the process has been obtained over the last years (reviewed in [PMID 7858199]). Although salicylate has been reported to be involved in many developmental processes in plants including thermogenesis [PMID 17834449] and stresses of biotic or abiotic nature the main focus of research was upon its role in plant immune responses and respective signaling pathways. The mechanism through which salicylate operates in the SAR immune response appears to be via methylsalicylate, which functions as a mobile signal in the phloem [PMID 17916738] and is re-converted to salicylate at the target issues by the action of the methylsalicylate esterase. The released salicylate then initiates the SAR response and induces the expression of NPR genes [PMID 15337097]. The latter, particularly NPR1 might be induced via redox changes [PMID 12837250] and has also been shown to interact with other NPR genes [PMID 22785561, 22699612]. However, not all immune responses in plants are upregulated in the same way. Some defense related pathways are responsive to salicylate but independent of NPR1 [PMID 19820324, 21535470]. Consequently, salicylate may not act as an receptor in the traditional sense but through many targets in various developmental processes related to biochemistry, physiology and pathology in plants and animals ([PMID 14673096, 25584724] and summarized in [PMID 27303403]). The purified methylsalicylate esterase from Nicotiana tabacum (SABP2) [PMID 12223676] was studied with respect to local and systemic resistance against the tobacco mosaic virus (TMV) [PMID 14673096]. Biochemical and structural research of the protein revealed the high affinity towards salicylate which allows the regulation of the enzyme at distal, unaffected tissues. The catalytic triad characteristic for the α/β hydrolase superfamily (Ser-81, His-238, and Asp-210) was present in SABP2 with Ser-81 being determined as essential for esterase activity [PMID 15668381]. The SABP2 encoded protein was shown to also catalyze the conversion of acibenzolar-S-methyl to acibenzolar. Interestingly, SABP2 silenced plants treated with acibenzolar-S-methyl (ASM) were unable to induce the expression of pathogenesis related (PR) genes, especially PR-1 whereas the same plants treated with the esterase product, i.e. acibenzolar elicit a SAR response. This indicates that the SABP2 encoded methylsalicylate esterase does not act as receptor in the SAR immune response but rather as a biochemical mediator in the SAR signaling pathway [PMID 20621100]. In contrast to tobacco which has very low concentrations of salicylate in non-induced tissues, potato (Solanum tuberosum) contains naturally rather high amounts of salicylate. Nevertheless, the methylsalicyl esterase (MES1) characterized from potato exhibited not only comparable biochemical properties but also, via its catalyzed reaction to form salicylate from methylsalicylate, elicited corresponding immune responses in this plant. In general, silencing of MES1 in Solanum tuberosum resulted in a different SAR, increased the level of methylsalicylate at induced leaves under concurrent decreased levels of salicylate at distal, untreated tissues and diminished the expression of pathogen-related (PR) genes, e.g. PR-1 [PMID 20687805].

Reaction steps:
1. methylsalicylate + H2O => H+ + salicylate + methanol (EC 3.1.1.1; RXNQT-4366)
   enzyme: methylsalicylate esterase, encoded by PAV_SC0000348.1_G500.1.MK, PAV_SC0000348.1_G510.1.BR, PAV_SC0004303.1_G150.1.MK
2. acibenzolar-S-methyl + H2O => acibenzolar + methanol (EC 3.1.1.1; RXN18C3-61)
   no enzyme is linked to this step in the database

Genes (3): PAV_SC0000348.1_G500.1.MK, PAV_SC0000348.1_G510.1.BR, PAV_SC0004303.1_G150.1.MK
